Regulon: GSMUA_Achr2G18090_001 targets
Species: Musa acuminata
Database: PlantRegMap
Method: promoter scan with the factor's binding motif, no further support

Genes with the motif in their promoter (1013):
GSMUA_Achr10G00350_001, GSMUA_Achr10G00490_001, GSMUA_Achr10G00590_001, GSMUA_Achr10G01020_001, GSMUA_Achr10G01730_001, GSMUA_Achr10G01910_001, GSMUA_Achr10G01950_001, GSMUA_Achr10G02640_001, GSMUA_Achr10G03580_001, GSMUA_Achr10G03800_001, GSMUA_Achr10G03920_001, GSMUA_Achr10G04550_001, GSMUA_Achr10G05020_001, GSMUA_Achr10G05360_001, GSMUA_Achr10G06000_001, GSMUA_Achr10G06430_001, GSMUA_Achr10G06570_001, GSMUA_Achr10G06740_001, GSMUA_Achr10G07270_001, GSMUA_Achr10G07410_001, GSMUA_Achr10G07450_001, GSMUA_Achr10G07510_001, GSMUA_Achr10G07520_001, GSMUA_Achr10G07970_001, GSMUA_Achr10G08040_001,
GSMUA_Achr10G09220_001, GSMUA_Achr10G09470_001, GSMUA_Achr10G09570_001, GSMUA_Achr10G10540_001, GSMUA_Achr10G11870_001, GSMUA_Achr10G12200_001, GSMUA_Achr10G12720_001, GSMUA_Achr10G12800_001, GSMUA_Achr10G13310_001, GSMUA_Achr10G13830_001, GSMUA_Achr10G13910_001, GSMUA_Achr10G14070_001, GSMUA_Achr10G14080_001, GSMUA_Achr10G14260_001, GSMUA_Achr10G14340_001, GSMUA_Achr10G15110_001, GSMUA_Achr10G15490_001, GSMUA_Achr10G16260_001, GSMUA_Achr10G17090_001, GSMUA_Achr10G17320_001, GSMUA_Achr10G17420_001, GSMUA_Achr10G20070_001, GSMUA_Achr10G20100_001, GSMUA_Achr10G20470_001, GSMUA_Achr10G20600_001,
GSMUA_Achr10G20610_001, GSMUA_Achr10G20620_001, GSMUA_Achr10G20630_001, GSMUA_Achr10G20830_001, GSMUA_Achr10G21990_001, GSMUA_Achr10G22230_001, GSMUA_Achr10G22320_001, GSMUA_Achr10G22370_001, GSMUA_Achr10G22440_001, GSMUA_Achr10G22680_001, GSMUA_Achr10G22740_001, GSMUA_Achr10G23990_001, GSMUA_Achr10G24910_001, GSMUA_Achr10G24920_001, GSMUA_Achr10G25740_001, GSMUA_Achr10G26050_001, GSMUA_Achr10G27730_001, GSMUA_Achr10G28100_001, GSMUA_Achr10G28270_001, GSMUA_Achr10G28300_001, GSMUA_Achr10G29480_001, GSMUA_Achr10G29540_001, GSMUA_Achr10G29860_001, GSMUA_Achr10G31470_001, GSMUA_Achr11G00520_001,
GSMUA_Achr11G00700_001, GSMUA_Achr11G00960_001, GSMUA_Achr11G01520_001, GSMUA_Achr11G01740_001, GSMUA_Achr11G01790_001, GSMUA_Achr11G01860_001, GSMUA_Achr11G02240_001, GSMUA_Achr11G02420_001, GSMUA_Achr11G02840_001, GSMUA_Achr11G02990_001, GSMUA_Achr11G03880_001, GSMUA_Achr11G04310_001, GSMUA_Achr11G05970_001, GSMUA_Achr11G06450_001, GSMUA_Achr11G06690_001, GSMUA_Achr11G06700_001, GSMUA_Achr11G06950_001, GSMUA_Achr11G07490_001, GSMUA_Achr11G07820_001, GSMUA_Achr11G08000_001, GSMUA_Achr11G08140_001, GSMUA_Achr11G08362_001, GSMUA_Achr11G08920_001, GSMUA_Achr11G09180_001, GSMUA_Achr11G09300_001,
GSMUA_Achr11G09410_001, GSMUA_Achr11G11080_001, GSMUA_Achr11G11270_001, GSMUA_Achr11G11280_001, GSMUA_Achr11G11410_001, GSMUA_Achr11G12360_001, GSMUA_Achr11G12850_001, GSMUA_Achr11G13220_001, GSMUA_Achr11G13390_001, GSMUA_Achr11G14380_001, GSMUA_Achr11G14440_001, GSMUA_Achr11G14590_001, GSMUA_Achr11G14650_001, GSMUA_Achr11G14682_001, GSMUA_Achr11G14710_001, GSMUA_Achr11G14940_001, GSMUA_Achr11G15400_001, GSMUA_Achr11G15700_001, GSMUA_Achr11G15780_001, GSMUA_Achr11G15880_001, GSMUA_Achr11G16030_001, GSMUA_Achr11G16200_001, GSMUA_Achr11G16770_001, GSMUA_Achr11G17090_001, GSMUA_Achr11G17180_001,
GSMUA_Achr11G17500_001, GSMUA_Achr11G17570_001, GSMUA_Achr11G18750_001, GSMUA_Achr11G19460_001, GSMUA_Achr11G20640_001, GSMUA_Achr11G20700_001, GSMUA_Achr11G21500_001, GSMUA_Achr11G21820_001, GSMUA_Achr11G21910_001, GSMUA_Achr11G22840_001, GSMUA_Achr11G22890_001, GSMUA_Achr11G23160_001, GSMUA_Achr11G24060_001, GSMUA_Achr11G25260_001, GSMUA_Achr11G25560_001, GSMUA_Achr11G25590_001, GSMUA_Achr11G25830_001, GSMUA_Achr11G26140_001, GSMUA_Achr11G26230_001, GSMUA_Achr11G26240_001, GSMUA_Achr11G26630_001, GSMUA_Achr1G00030_001, GSMUA_Achr1G00032_001, GSMUA_Achr1G00370_001, GSMUA_Achr1G00630_001,
GSMUA_Achr1G00790_001, GSMUA_Achr1G01270_001, GSMUA_Achr1G01370_001, GSMUA_Achr1G01440_001, GSMUA_Achr1G01660_001, GSMUA_Achr1G01850_001, GSMUA_Achr1G01910_001, GSMUA_Achr1G01930_001, GSMUA_Achr1G01940_001, GSMUA_Achr1G01960_001, GSMUA_Achr1G02170_001, GSMUA_Achr1G02590_001, GSMUA_Achr1G02900_001, GSMUA_Achr1G03040_001, GSMUA_Achr1G03270_001, GSMUA_Achr1G03390_001, GSMUA_Achr1G03490_001, GSMUA_Achr1G04082_001, GSMUA_Achr1G05070_001, GSMUA_Achr1G05240_001, GSMUA_Achr1G05430_001, GSMUA_Achr1G05440_001, GSMUA_Achr1G05970_001, GSMUA_Achr1G06370_001, GSMUA_Achr1G06760_001,
GSMUA_Achr1G06970_001, GSMUA_Achr1G07280_001, GSMUA_Achr1G07900_001, GSMUA_Achr1G08310_001, GSMUA_Achr1G08960_001, GSMUA_Achr1G09070_001, GSMUA_Achr1G09690_001, GSMUA_Achr1G09710_001, GSMUA_Achr1G10170_001, GSMUA_Achr1G10180_001, GSMUA_Achr1G10280_001, GSMUA_Achr1G10570_001, GSMUA_Achr1G10590_001, GSMUA_Achr1G11120_001, GSMUA_Achr1G11500_001, GSMUA_Achr1G12760_001, GSMUA_Achr1G13480_001, GSMUA_Achr1G13710_001, GSMUA_Achr1G14650_001, GSMUA_Achr1G15080_001, GSMUA_Achr1G15670_001, GSMUA_Achr1G16650_001, GSMUA_Achr1G17520_001, GSMUA_Achr1G17840_001, GSMUA_Achr1G18080_001,
GSMUA_Achr1G18610_001, GSMUA_Achr1G19180_001, GSMUA_Achr1G19840_001, GSMUA_Achr1G19940_001, GSMUA_Achr1G19960_001, GSMUA_Achr1G20130_001, GSMUA_Achr1G20260_001, GSMUA_Achr1G20360_001, GSMUA_Achr1G21020_001, GSMUA_Achr1G21210_001, GSMUA_Achr1G21220_001, GSMUA_Achr1G21510_001, GSMUA_Achr1G22930_001, GSMUA_Achr1G22970_001, GSMUA_Achr1G24060_001, GSMUA_Achr1G24620_001, GSMUA_Achr1G25160_001, GSMUA_Achr1G26020_001, GSMUA_Achr1G26063_001, GSMUA_Achr1G26680_001, GSMUA_Achr1G26800_001, GSMUA_Achr1G27590_001, GSMUA_Achr1G27620_001, GSMUA_Achr1G28000_001, GSMUA_Achr1G28330_001,
GSMUA_Achr2G00220_001, GSMUA_Achr2G00240_001, GSMUA_Achr2G00620_001, GSMUA_Achr2G01360_001, GSMUA_Achr2G01370_001, GSMUA_Achr2G02070_001, GSMUA_Achr2G03220_001, GSMUA_Achr2G03590_001, GSMUA_Achr2G03962_001, GSMUA_Achr2G04110_001, GSMUA_Achr2G04360_001, GSMUA_Achr2G04580_001, GSMUA_Achr2G04970_001, GSMUA_Achr2G05040_001, GSMUA_Achr2G05820_001, GSMUA_Achr2G06760_001, GSMUA_Achr2G06840_001, GSMUA_Achr2G07030_001, GSMUA_Achr2G07130_001, GSMUA_Achr2G07340_001, GSMUA_Achr2G07490_001, GSMUA_Achr2G07830_001, GSMUA_Achr2G07990_001, GSMUA_Achr2G08960_001, GSMUA_Achr2G10070_001,
GSMUA_Achr2G11510_001, GSMUA_Achr2G11650_001, GSMUA_Achr2G11670_001, GSMUA_Achr2G12750_001, GSMUA_Achr2G13320_001, GSMUA_Achr2G13500_001, GSMUA_Achr2G13900_001, GSMUA_Achr2G14310_001, GSMUA_Achr2G14390_001, GSMUA_Achr2G14900_001, GSMUA_Achr2G14970_001, GSMUA_Achr2G15210_001, GSMUA_Achr2G15240_001, GSMUA_Achr2G15390_001, GSMUA_Achr2G15540_001, GSMUA_Achr2G15753_001, GSMUA_Achr2G16240_001, GSMUA_Achr2G16740_001, GSMUA_Achr2G18260_001, GSMUA_Achr2G20390_001, GSMUA_Achr2G20770_001, GSMUA_Achr2G21000_001, GSMUA_Achr2G21580_001, GSMUA_Achr2G21610_001, GSMUA_Achr2G21630_001,
GSMUA_Achr2G22160_001, GSMUA_Achr2G22170_001, GSMUA_Achr2G22330_001, GSMUA_Achr2G22530_001, GSMUA_Achr2G22820_001, GSMUA_Achr2G23030_001, GSMUA_Achr3G01190_001, GSMUA_Achr3G01810_001, GSMUA_Achr3G02100_001, GSMUA_Achr3G02140_001, GSMUA_Achr3G02270_001, GSMUA_Achr3G02540_001, GSMUA_Achr3G02800_001, GSMUA_Achr3G03050_001, GSMUA_Achr3G03150_001, GSMUA_Achr3G03600_001, GSMUA_Achr3G04080_001, GSMUA_Achr3G04460_001, GSMUA_Achr3G05110_001, GSMUA_Achr3G05910_001, GSMUA_Achr3G06270_001, GSMUA_Achr3G06440_001, GSMUA_Achr3G06720_001, GSMUA_Achr3G06780_001, GSMUA_Achr3G07100_001,
GSMUA_Achr3G07110_001, GSMUA_Achr3G07680_001, GSMUA_Achr3G07840_001, GSMUA_Achr3G08240_001, GSMUA_Achr3G08660_001, GSMUA_Achr3G08670_001, GSMUA_Achr3G09070_001, GSMUA_Achr3G09620_001, GSMUA_Achr3G09960_001, GSMUA_Achr3G10150_001, GSMUA_Achr3G10400_001, GSMUA_Achr3G10950_001, GSMUA_Achr3G11220_001, GSMUA_Achr3G11686_001, GSMUA_Achr3G11710_001, GSMUA_Achr3G12050_001, GSMUA_Achr3G12120_001, GSMUA_Achr3G12880_001, GSMUA_Achr3G13212_001, GSMUA_Achr3G13280_001, GSMUA_Achr3G14220_001, GSMUA_Achr3G14600_001, GSMUA_Achr3G14880_001, GSMUA_Achr3G15140_001, GSMUA_Achr3G15490_001,
GSMUA_Achr3G15570_001, GSMUA_Achr3G16480_001, GSMUA_Achr3G16590_001, GSMUA_Achr3G17160_001, GSMUA_Achr3G17980_001, GSMUA_Achr3G18430_001, GSMUA_Achr3G19140_001, GSMUA_Achr3G19410_001, GSMUA_Achr3G19820_001, GSMUA_Achr3G19840_001, GSMUA_Achr3G19920_001, GSMUA_Achr3G21260_001, GSMUA_Achr3G21530_001, GSMUA_Achr3G22570_001, GSMUA_Achr3G22810_001, GSMUA_Achr3G22960_001, GSMUA_Achr3G23432_001, GSMUA_Achr3G23800_001, GSMUA_Achr3G23880_001, GSMUA_Achr3G24150_001, GSMUA_Achr3G24300_001, GSMUA_Achr3G24370_001, GSMUA_Achr3G24610_001, GSMUA_Achr3G24700_001, GSMUA_Achr3G24860_001,
GSMUA_Achr3G25480_001, GSMUA_Achr3G25640_001, GSMUA_Achr3G25730_001, GSMUA_Achr3G25740_001, GSMUA_Achr3G25780_001, GSMUA_Achr3G26030_001, GSMUA_Achr3G26330_001, GSMUA_Achr3G26490_001, GSMUA_Achr3G26710_001, GSMUA_Achr3G27260_001, GSMUA_Achr3G27570_001, GSMUA_Achr3G28230_001, GSMUA_Achr3G28290_001, GSMUA_Achr3G29550_001, GSMUA_Achr3G29570_001, GSMUA_Achr3G29630_001, GSMUA_Achr3G30030_001, GSMUA_Achr3G30350_001, GSMUA_Achr3G30630_001, GSMUA_Achr3G31110_001, GSMUA_Achr3G31210_001, GSMUA_Achr3G31940_001, GSMUA_Achr3G32360_001, GSMUA_Achr4G01260_001, GSMUA_Achr4G01810_001,
GSMUA_Achr4G01830_001, GSMUA_Achr4G01950_001, GSMUA_Achr4G02250_001, GSMUA_Achr4G02660_001, GSMUA_Achr4G03140_001, GSMUA_Achr4G03830_001, GSMUA_Achr4G04940_001, GSMUA_Achr4G05120_001, GSMUA_Achr4G05710_001, GSMUA_Achr4G05730_001, GSMUA_Achr4G06080_001, GSMUA_Achr4G06090_001, GSMUA_Achr4G06130_001, GSMUA_Achr4G06150_001, GSMUA_Achr4G06500_001, GSMUA_Achr4G06930_001, GSMUA_Achr4G07170_001, GSMUA_Achr4G07940_001, GSMUA_Achr4G08010_001, GSMUA_Achr4G08260_001, GSMUA_Achr4G08280_001, GSMUA_Achr4G09880_001, GSMUA_Achr4G10100_001, GSMUA_Achr4G11190_001, GSMUA_Achr4G11330_001,
GSMUA_Achr4G12340_001, GSMUA_Achr4G12590_001, GSMUA_Achr4G12970_001, GSMUA_Achr4G13360_001, GSMUA_Achr4G13690_001, GSMUA_Achr4G13810_001, GSMUA_Achr4G14110_001, GSMUA_Achr4G14160_001, GSMUA_Achr4G14440_001, GSMUA_Achr4G14470_001, GSMUA_Achr4G14510_001, GSMUA_Achr4G14790_001, GSMUA_Achr4G15510_001, GSMUA_Achr4G15540_001, GSMUA_Achr4G15590_001, GSMUA_Achr4G16830_001, GSMUA_Achr4G17630_001, GSMUA_Achr4G17850_001, GSMUA_Achr4G18390_001, GSMUA_Achr4G18700_001, GSMUA_Achr4G19700_001, GSMUA_Achr4G20880_001, GSMUA_Achr4G20900_001, GSMUA_Achr4G21470_001, GSMUA_Achr4G23150_001,
GSMUA_Achr4G23650_001, GSMUA_Achr4G23800_001, GSMUA_Achr4G24150_001, GSMUA_Achr4G24520_001, GSMUA_Achr4G24610_001, GSMUA_Achr4G24960_001, GSMUA_Achr4G25213_001, GSMUA_Achr4G25300_001, GSMUA_Achr4G25390_001, GSMUA_Achr4G25400_001, GSMUA_Achr4G25430_001, GSMUA_Achr4G26340_001, GSMUA_Achr4G26550_001, GSMUA_Achr4G26570_001, GSMUA_Achr4G27010_001, GSMUA_Achr4G29170_001, GSMUA_Achr4G29250_001, GSMUA_Achr4G30200_001, GSMUA_Achr4G30480_001, GSMUA_Achr4G30630_001, GSMUA_Achr4G31080_001, GSMUA_Achr4G31900_001, GSMUA_Achr4G31990_001, GSMUA_Achr4G32230_001, GSMUA_Achr4G32592_001,
GSMUA_Achr4G33070_001, GSMUA_Achr4G33480_001, GSMUA_Achr5G00060_001, GSMUA_Achr5G00310_001, GSMUA_Achr5G00510_001, GSMUA_Achr5G00670_001, GSMUA_Achr5G01040_001, GSMUA_Achr5G01730_001, GSMUA_Achr5G01750_001, GSMUA_Achr5G01870_001, GSMUA_Achr5G02660_001, GSMUA_Achr5G03042_001, GSMUA_Achr5G03620_001, GSMUA_Achr5G03750_001, GSMUA_Achr5G03950_001, GSMUA_Achr5G04460_001, GSMUA_Achr5G04650_001, GSMUA_Achr5G04840_001, GSMUA_Achr5G04960_001, GSMUA_Achr5G05770_001, GSMUA_Achr5G06710_001, GSMUA_Achr5G06810_001, GSMUA_Achr5G07170_001, GSMUA_Achr5G07280_001, GSMUA_Achr5G07370_001,
GSMUA_Achr5G07610_001, GSMUA_Achr5G07740_001, GSMUA_Achr5G08650_001, GSMUA_Achr5G09070_001, GSMUA_Achr5G09240_001, GSMUA_Achr5G09990_001, GSMUA_Achr5G10270_001, GSMUA_Achr5G11420_001, GSMUA_Achr5G11750_001, GSMUA_Achr5G12170_001, GSMUA_Achr5G12450_001, GSMUA_Achr5G12540_001, GSMUA_Achr5G12960_001, GSMUA_Achr5G13120_001, GSMUA_Achr5G13160_001, GSMUA_Achr5G13220_001, GSMUA_Achr5G13290_001, GSMUA_Achr5G13370_001, GSMUA_Achr5G13670_001, GSMUA_Achr5G14010_001, GSMUA_Achr5G14200_001, GSMUA_Achr5G14660_001, GSMUA_Achr5G14930_001, GSMUA_Achr5G15500_001, GSMUA_Achr5G16760_001,
GSMUA_Achr5G17100_001, GSMUA_Achr5G17120_001, GSMUA_Achr5G18110_001, GSMUA_Achr5G18770_001, GSMUA_Achr5G19030_001, GSMUA_Achr5G19470_001, GSMUA_Achr5G19770_001, GSMUA_Achr5G19780_001, GSMUA_Achr5G19930_001, GSMUA_Achr5G20160_001, GSMUA_Achr5G20350_001, GSMUA_Achr5G20480_001, GSMUA_Achr5G21430_001, GSMUA_Achr5G21710_001, GSMUA_Achr5G22000_001, GSMUA_Achr5G22070_001, GSMUA_Achr5G22200_001, GSMUA_Achr5G22260_001, GSMUA_Achr5G22510_001, GSMUA_Achr5G22590_001, GSMUA_Achr5G22660_001, GSMUA_Achr5G22800_001, GSMUA_Achr5G22820_001, GSMUA_Achr5G22960_001, GSMUA_Achr5G23410_001,
GSMUA_Achr5G23790_001, GSMUA_Achr5G24060_001, GSMUA_Achr5G24200_001, GSMUA_Achr5G24202_001, GSMUA_Achr5G24410_001, GSMUA_Achr5G24420_001, GSMUA_Achr5G24430_001, GSMUA_Achr5G24440_001, GSMUA_Achr5G25400_001, GSMUA_Achr5G25420_001, GSMUA_Achr5G25670_001, GSMUA_Achr5G25760_001, GSMUA_Achr5G26050_001, GSMUA_Achr5G26780_001, GSMUA_Achr5G28260_001, GSMUA_Achr5G28480_001, GSMUA_Achr5G28660_001, GSMUA_Achr5G28670_001, GSMUA_Achr5G28702_001, GSMUA_Achr5G28710_001, GSMUA_Achr5G29170_001, GSMUA_Achr5G29520_001, GSMUA_Achr5G29740_001, GSMUA_Achr6G00550_001, GSMUA_Achr6G00690_001,
GSMUA_Achr6G01210_001, GSMUA_Achr6G01490_001, GSMUA_Achr6G01860_001, GSMUA_Achr6G02010_001, GSMUA_Achr6G02080_001, GSMUA_Achr6G02120_001, GSMUA_Achr6G02260_001, GSMUA_Achr6G02640_001, GSMUA_Achr6G03780_001, GSMUA_Achr6G03970_001, GSMUA_Achr6G04360_001, GSMUA_Achr6G04500_001, GSMUA_Achr6G04580_001, GSMUA_Achr6G05380_001, GSMUA_Achr6G05550_001, GSMUA_Achr6G05660_001, GSMUA_Achr6G06170_001, GSMUA_Achr6G06350_001, GSMUA_Achr6G06780_001, GSMUA_Achr6G07250_001, GSMUA_Achr6G07370_001, GSMUA_Achr6G08170_001, GSMUA_Achr6G08180_001, GSMUA_Achr6G08670_001, GSMUA_Achr6G09810_001,
GSMUA_Achr6G10810_001, GSMUA_Achr6G10960_001, GSMUA_Achr6G11670_001, GSMUA_Achr6G12220_001, GSMUA_Achr6G12370_001, GSMUA_Achr6G12890_001, GSMUA_Achr6G13410_001, GSMUA_Achr6G13420_001, GSMUA_Achr6G13780_001, GSMUA_Achr6G14360_001, GSMUA_Achr6G14470_001, GSMUA_Achr6G14560_001, GSMUA_Achr6G14660_001, GSMUA_Achr6G15150_001, GSMUA_Achr6G15520_001, GSMUA_Achr6G15560_001, GSMUA_Achr6G15930_001, GSMUA_Achr6G16940_001, GSMUA_Achr6G16950_001, GSMUA_Achr6G17090_001, GSMUA_Achr6G17230_001, GSMUA_Achr6G17510_001, GSMUA_Achr6G18250_001, GSMUA_Achr6G18260_001, GSMUA_Achr6G19270_001,
GSMUA_Achr6G19710_001, GSMUA_Achr6G20070_001, GSMUA_Achr6G20440_001, GSMUA_Achr6G20580_001, GSMUA_Achr6G20650_001, GSMUA_Achr6G20820_001, GSMUA_Achr6G20960_001, GSMUA_Achr6G21210_001, GSMUA_Achr6G21320_001, GSMUA_Achr6G22240_001, GSMUA_Achr6G23130_001, GSMUA_Achr6G23140_001, GSMUA_Achr6G23810_001, GSMUA_Achr6G25640_001, GSMUA_Achr6G26130_001, GSMUA_Achr6G26340_001, GSMUA_Achr6G27130_001, GSMUA_Achr6G27350_001, GSMUA_Achr6G27430_001, GSMUA_Achr6G27520_001, GSMUA_Achr6G28350_001, GSMUA_Achr6G28490_001, GSMUA_Achr6G29160_001, GSMUA_Achr6G29240_001, GSMUA_Achr6G29540_001,
GSMUA_Achr6G30900_001, GSMUA_Achr6G31320_001, GSMUA_Achr6G31670_001, GSMUA_Achr6G32100_001, GSMUA_Achr6G32290_001, GSMUA_Achr6G32410_001, GSMUA_Achr6G33000_001, GSMUA_Achr6G33870_001, GSMUA_Achr6G35100_001, GSMUA_Achr6G35110_001, GSMUA_Achr6G35590_001, GSMUA_Achr6G36190_001, GSMUA_Achr6G36400_001, GSMUA_Achr6G36550_001, GSMUA_Achr7G00040_001, GSMUA_Achr7G00430_001, GSMUA_Achr7G01490_001, GSMUA_Achr7G02160_001, GSMUA_Achr7G02190_001, GSMUA_Achr7G03020_001, GSMUA_Achr7G03350_001, GSMUA_Achr7G03580_001, GSMUA_Achr7G04170_001, GSMUA_Achr7G04530_001, GSMUA_Achr7G04532_001,
GSMUA_Achr7G04620_001, GSMUA_Achr7G04640_001, GSMUA_Achr7G04670_001, GSMUA_Achr7G04760_001, GSMUA_Achr7G05040_001, GSMUA_Achr7G05050_001, GSMUA_Achr7G05120_001, GSMUA_Achr7G05720_001, GSMUA_Achr7G05800_001, GSMUA_Achr7G06120_001, GSMUA_Achr7G06210_001, GSMUA_Achr7G06220_001, GSMUA_Achr7G06870_001, GSMUA_Achr7G06920_001, GSMUA_Achr7G07650_001, GSMUA_Achr7G08040_001, GSMUA_Achr7G08190_001, GSMUA_Achr7G08320_001, GSMUA_Achr7G08420_001, GSMUA_Achr7G08480_001, GSMUA_Achr7G09530_001, GSMUA_Achr7G09870_001, GSMUA_Achr7G10020_001, GSMUA_Achr7G10100_001, GSMUA_Achr7G10410_001,
GSMUA_Achr7G10620_001, GSMUA_Achr7G11360_001, GSMUA_Achr7G12200_001, GSMUA_Achr7G13200_001, GSMUA_Achr7G13330_001, GSMUA_Achr7G13380_001, GSMUA_Achr7G13500_001, GSMUA_Achr7G13600_001, GSMUA_Achr7G14000_001, GSMUA_Achr7G15180_001, GSMUA_Achr7G15380_001, GSMUA_Achr7G15520_001, GSMUA_Achr7G16090_001, GSMUA_Achr7G16150_001, GSMUA_Achr7G16160_001, GSMUA_Achr7G16480_001, GSMUA_Achr7G17200_001, GSMUA_Achr7G17790_001, GSMUA_Achr7G18320_001, GSMUA_Achr7G18370_001, GSMUA_Achr7G18760_001, GSMUA_Achr7G18770_001, GSMUA_Achr7G18850_001, GSMUA_Achr7G18870_001, GSMUA_Achr7G20520_001,
GSMUA_Achr7G20840_001, GSMUA_Achr7G21150_001, GSMUA_Achr7G21790_001, GSMUA_Achr7G21820_001, GSMUA_Achr7G21830_001, GSMUA_Achr7G22090_001, GSMUA_Achr7G22210_001, GSMUA_Achr7G22490_001, GSMUA_Achr7G22560_001, GSMUA_Achr7G24040_001, GSMUA_Achr7G24130_001, GSMUA_Achr7G24220_001, GSMUA_Achr7G24640_001, GSMUA_Achr7G24780_001, GSMUA_Achr7G24890_001, GSMUA_Achr7G25970_001, GSMUA_Achr7G26240_001, GSMUA_Achr7G26480_001, GSMUA_Achr7G26510_001, GSMUA_Achr7G26730_001, GSMUA_Achr7G26910_001, GSMUA_Achr7G27580_001, GSMUA_Achr8G00310_001, GSMUA_Achr8G00680_001, GSMUA_Achr8G01010_001,
GSMUA_Achr8G02000_001, GSMUA_Achr8G02020_001, GSMUA_Achr8G02280_001, GSMUA_Achr8G03550_001, GSMUA_Achr8G03710_001, GSMUA_Achr8G03870_001, GSMUA_Achr8G03960_001, GSMUA_Achr8G04240_001, GSMUA_Achr8G04610_001, GSMUA_Achr8G05840_001, GSMUA_Achr8G06090_001, GSMUA_Achr8G06210_001, GSMUA_Achr8G06260_001, GSMUA_Achr8G06280_001, GSMUA_Achr8G06460_001, GSMUA_Achr8G06470_001, GSMUA_Achr8G06560_001, GSMUA_Achr8G07120_001, GSMUA_Achr8G07610_001, GSMUA_Achr8G08200_001, GSMUA_Achr8G08420_001, GSMUA_Achr8G09170_001, GSMUA_Achr8G09280_001, GSMUA_Achr8G10140_001, GSMUA_Achr8G11500_001,
GSMUA_Achr8G11720_001, GSMUA_Achr8G12580_001, GSMUA_Achr8G12820_001, GSMUA_Achr8G13220_001, GSMUA_Achr8G13260_001, GSMUA_Achr8G13460_001, GSMUA_Achr8G13880_001, GSMUA_Achr8G14090_001, GSMUA_Achr8G14170_001, GSMUA_Achr8G14400_001, GSMUA_Achr8G14710_001, GSMUA_Achr8G14750_001, GSMUA_Achr8G15420_001, GSMUA_Achr8G15440_001, GSMUA_Achr8G15490_001, GSMUA_Achr8G15540_001, GSMUA_Achr8G15620_001, GSMUA_Achr8G16040_001, GSMUA_Achr8G17040_001, GSMUA_Achr8G17290_001, GSMUA_Achr8G18140_001, GSMUA_Achr8G18330_001, GSMUA_Achr8G18500_001, GSMUA_Achr8G18790_001, GSMUA_Achr8G19510_001,
GSMUA_Achr8G19570_001, GSMUA_Achr8G19830_001, GSMUA_Achr8G20480_001, GSMUA_Achr8G20540_001, GSMUA_Achr8G21330_001, GSMUA_Achr8G21550_001, GSMUA_Achr8G21610_001, GSMUA_Achr8G21630_001, GSMUA_Achr8G21930_001, GSMUA_Achr8G22080_001, GSMUA_Achr8G22400_001, GSMUA_Achr8G22610_001, GSMUA_Achr8G22650_001, GSMUA_Achr8G22890_001, GSMUA_Achr8G22930_001, GSMUA_Achr8G23100_001, GSMUA_Achr8G23310_001, GSMUA_Achr8G23740_001, GSMUA_Achr8G24150_001, GSMUA_Achr8G24360_001, GSMUA_Achr8G24500_001, GSMUA_Achr8G24520_001, GSMUA_Achr8G24840_001, GSMUA_Achr8G25010_001, GSMUA_Achr8G25100_001,
GSMUA_Achr8G25240_001, GSMUA_Achr8G25860_001, GSMUA_Achr8G25880_001, GSMUA_Achr8G26030_001, GSMUA_Achr8G26490_001, GSMUA_Achr8G26500_001, GSMUA_Achr8G26840_001, GSMUA_Achr8G27170_001, GSMUA_Achr8G27340_001, GSMUA_Achr8G27690_001, GSMUA_Achr8G28030_001, GSMUA_Achr8G28210_001, GSMUA_Achr8G28310_001, GSMUA_Achr8G28400_001, GSMUA_Achr8G28960_001, GSMUA_Achr8G29200_001, GSMUA_Achr8G29560_001, GSMUA_Achr8G29880_001, GSMUA_Achr8G30240_001, GSMUA_Achr8G31150_001, GSMUA_Achr8G31260_001, GSMUA_Achr8G31270_001, GSMUA_Achr8G31280_001, GSMUA_Achr8G31620_001, GSMUA_Achr8G33060_001,
GSMUA_Achr8G33120_001, GSMUA_Achr8G33150_001, GSMUA_Achr8G33500_001, GSMUA_Achr8G33940_001, GSMUA_Achr8G34330_001, GSMUA_Achr9G00950_001, GSMUA_Achr9G01430_001, GSMUA_Achr9G01620_001, GSMUA_Achr9G01640_001, GSMUA_Achr9G01870_001, GSMUA_Achr9G02520_001, GSMUA_Achr9G02650_001, GSMUA_Achr9G02980_001, GSMUA_Achr9G03120_001, GSMUA_Achr9G03290_001, GSMUA_Achr9G03650_001, GSMUA_Achr9G04720_001, GSMUA_Achr9G04830_001, GSMUA_Achr9G05260_001, GSMUA_Achr9G05370_001, GSMUA_Achr9G05680_001, GSMUA_Achr9G06200_001, GSMUA_Achr9G06340_001, GSMUA_Achr9G07380_001, GSMUA_Achr9G07890_001,
GSMUA_Achr9G08550_001, GSMUA_Achr9G08570_001, GSMUA_Achr9G08970_001, GSMUA_Achr9G09130_001, GSMUA_Achr9G09590_001, GSMUA_Achr9G09850_001, GSMUA_Achr9G10110_001, GSMUA_Achr9G10800_001, GSMUA_Achr9G11010_001, GSMUA_Achr9G11230_001, GSMUA_Achr9G11270_001, GSMUA_Achr9G11370_001, GSMUA_Achr9G11590_001, GSMUA_Achr9G11650_001, GSMUA_Achr9G11700_001, GSMUA_Achr9G12330_001, GSMUA_Achr9G12590_001, GSMUA_Achr9G13860_001, GSMUA_Achr9G13890_001, GSMUA_Achr9G14110_001, GSMUA_Achr9G14260_001, GSMUA_Achr9G14590_001, GSMUA_Achr9G14610_001, GSMUA_Achr9G14630_001, GSMUA_Achr9G14670_001,
GSMUA_Achr9G14690_001, GSMUA_Achr9G14900_001, GSMUA_Achr9G15050_001, GSMUA_Achr9G15200_001, GSMUA_Achr9G15250_001, GSMUA_Achr9G15260_001, GSMUA_Achr9G15640_001, GSMUA_Achr9G15760_001, GSMUA_Achr9G15990_001, GSMUA_Achr9G16340_001, GSMUA_Achr9G16710_001, GSMUA_Achr9G16950_001, GSMUA_Achr9G17010_001, GSMUA_Achr9G17530_001, GSMUA_Achr9G18500_001, GSMUA_Achr9G18780_001, GSMUA_Achr9G18880_001, GSMUA_Achr9G18882_001, GSMUA_Achr9G19020_001, GSMUA_Achr9G19110_001, GSMUA_Achr9G19620_001, GSMUA_Achr9G19650_001, GSMUA_Achr9G19660_001, GSMUA_Achr9G20070_001, GSMUA_Achr9G20120_001,
GSMUA_Achr9G20380_001, GSMUA_Achr9G20470_001, GSMUA_Achr9G20520_001, GSMUA_Achr9G20600_001, GSMUA_Achr9G20730_001, GSMUA_Achr9G20960_001, GSMUA_Achr9G21360_001, GSMUA_Achr9G21530_001, GSMUA_Achr9G22210_001, GSMUA_Achr9G22220_001, GSMUA_Achr9G22550_001, GSMUA_Achr9G22560_001, GSMUA_Achr9G22840_001, GSMUA_Achr9G23010_001, GSMUA_Achr9G23610_001, GSMUA_Achr9G24080_001, GSMUA_Achr9G24100_001, GSMUA_Achr9G24420_001, GSMUA_Achr9G24770_001, GSMUA_Achr9G25030_001, GSMUA_Achr9G25160_001, GSMUA_Achr9G25180_001, GSMUA_Achr9G25290_001, GSMUA_Achr9G25950_001, GSMUA_Achr9G26070_001,
GSMUA_Achr9G26160_001, GSMUA_Achr9G26800_001, GSMUA_Achr9G26860_001, GSMUA_Achr9G26970_001, GSMUA_Achr9G27350_001, GSMUA_Achr9G27540_001, GSMUA_Achr9G27930_001, GSMUA_Achr9G28410_001, GSMUA_Achr9G29090_001, GSMUA_Achr9G29240_001, GSMUA_Achr9G30050_001, GSMUA_Achr9G30140_001, GSMUA_Achr9G30650_001, GSMUA_Achr9G31010_001, GSMUA_AchrUn_randomG01060_001, GSMUA_AchrUn_randomG01280_001, GSMUA_AchrUn_randomG02110_001, GSMUA_AchrUn_randomG02240_001, GSMUA_AchrUn_randomG02400_001, GSMUA_AchrUn_randomG02590_001, GSMUA_AchrUn_randomG02660_001, GSMUA_AchrUn_randomG02740_001, GSMUA_AchrUn_randomG03730_001, GSMUA_AchrUn_randomG04620_001, GSMUA_AchrUn_randomG05030_001,
GSMUA_AchrUn_randomG05170_001, GSMUA_AchrUn_randomG05240_001, GSMUA_AchrUn_randomG05760_001, GSMUA_AchrUn_randomG06070_001, GSMUA_AchrUn_randomG06200_001, GSMUA_AchrUn_randomG06390_001, GSMUA_AchrUn_randomG06460_001, GSMUA_AchrUn_randomG07360_001, GSMUA_AchrUn_randomG08640_001, GSMUA_AchrUn_randomG08660_001, GSMUA_AchrUn_randomG09220_001, GSMUA_AchrUn_randomG09710_001, GSMUA_AchrUn_randomG09720_001, GSMUA_AchrUn_randomG09780_001, GSMUA_AchrUn_randomG10740_001, GSMUA_AchrUn_randomG11180_001, GSMUA_AchrUn_randomG11440_001, GSMUA_AchrUn_randomG11450_001, GSMUA_AchrUn_randomG11850_001, GSMUA_AchrUn_randomG12220_001, GSMUA_AchrUn_randomG13580_001, GSMUA_AchrUn_randomG14680_001, GSMUA_AchrUn_randomG15170_001, GSMUA_AchrUn_randomG15220_001, GSMUA_AchrUn_randomG15900_001,
GSMUA_AchrUn_randomG16350_001, GSMUA_AchrUn_randomG16700_001, GSMUA_AchrUn_randomG16820_001, GSMUA_AchrUn_randomG16950_001, GSMUA_AchrUn_randomG16970_001, GSMUA_AchrUn_randomG17970_001, GSMUA_AchrUn_randomG17980_001, GSMUA_AchrUn_randomG18713_001, GSMUA_AchrUn_randomG18720_001, GSMUA_AchrUn_randomG19270_001, GSMUA_AchrUn_randomG19740_001, GSMUA_AchrUn_randomG19800_001, GSMUA_AchrUn_randomG19910_001, GSMUA_AchrUn_randomG19960_001, GSMUA_AchrUn_randomG20320_001, GSMUA_AchrUn_randomG20880_001, GSMUA_AchrUn_randomG20940_001, GSMUA_AchrUn_randomG20950_001, GSMUA_AchrUn_randomG21420_001, GSMUA_AchrUn_randomG22180_001, GSMUA_AchrUn_randomG22570_001, GSMUA_AchrUn_randomG22730_001, GSMUA_AchrUn_randomG22740_001, GSMUA_AchrUn_randomG23300_001, GSMUA_AchrUn_randomG24460_001,
GSMUA_AchrUn_randomG24690_001, GSMUA_AchrUn_randomG24800_001, GSMUA_AchrUn_randomG25610_001, GSMUA_AchrUn_randomG25940_001, GSMUA_AchrUn_randomG26220_001, GSMUA_AchrUn_randomG26710_001, GSMUA_AchrUn_randomG26730_001, GSMUA_AchrUn_randomG26870_001, GSMUA_AchrUn_randomG26910_001, GSMUA_AchrUn_randomG26952_001, GSMUA_AchrUn_randomG27300_001, GSMUA_AchrUn_randomG27480_001, GSMUA_AchrUn_randomG28780_001
